Pathway: Folate biosynthesis - Castellaniella defragrans
KEGG pathway cdn00790
Organism: Castellaniella defragrans (Prokaryotes > Bacteria > Betaproteobacteria > Castellaniella)
Derived from the reference map by orthology, which does not show that the pathway is active here.
Class: Metabolism > Metabolism of cofactors and vitamins

[Molybdenum cofactor biosynthesis, GTP => molybdenum cofactor (module M00880, complete in this genome)]
1. GTP => (8S)-3',8-Cyclo-7,8-dihydroguanosine 5'-triphosphate. GTP + S-Adenosyl-L-methionine + Reduced acceptor <=> (8S)-3',8-Cyclo-7,8-dihydroguanosine 5'-triphosphate + 5'-Deoxyadenosine + L-Methionine + Acceptor (R09394, EC 4.1.99.22). Catalysed by GTP 3',8-cyclase: BN940_15686.
2. (8S)-3',8-Cyclo-7,8-dihydroguanosine 5'-triphosphate => Precursor Z. (8S)-3',8-Cyclo-7,8-dihydroguanosine 5'-triphosphate + H2O <=> Precursor Z + Diphosphate (R11372, EC 4.6.1.17). Catalysed by cyclic pyranopterin monophosphate synthase: BN940_15656.
3. Precursor Z => Molybdopterin. Precursor Z + 2 Thiocarboxy-[sulfur-carrier protein] <=> Molybdopterin + 2 Sulfur-carrier protein (R09395, EC 2.8.1.12). Catalysed by molybdopterin synthase catalytic subunit: BN940_15666.
4. Molybdopterin => Adenylated molybdopterin. ATP + Molybdopterin <=> Diphosphate + Adenylated molybdopterin (R09726, EC 2.7.7.75). Catalysed by molybdopterin adenylyltransferase: BN940_15671; molybdopterin adenylyltransferase: BN940_14891.
5. Adenylated molybdopterin => Molybdoenzyme molybdenum cofactor. Adenylated molybdopterin + Molybdate <=> Molybdoenzyme molybdenum cofactor + AMP + H2O (R09735, EC 2.10.1.1). Catalysed by molybdopterin molybdotransferase: BN940_15676.

[Tetrahydrofolate biosynthesis, GTP => THF (module M00126, partly present)]
1. GTP => Formamidopyrimidine nucleoside triphosphate. GTP + H2O <=> Formamidopyrimidine nucleoside triphosphate (R00428, EC 3.5.4.16). Catalysed by GTP cyclohydrolase IB: BN940_04241, BN940_07846, BN940_12606.
2. Formamidopyrimidine nucleoside triphosphate => 2,5-Diaminopyrimidine nucleoside triphosphate. Formamidopyrimidine nucleoside triphosphate + H2O <=> 2,5-Diaminopyrimidine nucleoside triphosphate + Formate (R05046, EC 3.5.4.16). Catalysed by GTP cyclohydrolase IB: BN940_04241, BN940_07846, BN940_12606.
3. 2,5-Diaminopyrimidine nucleoside triphosphate <=> 2,5-Diamino-6-(5'-triphosphoryl-3',4'-trihydroxy-2'-oxopentyl)-amino-4-oxopyrimidine (R05048, EC 3.5.4.16). Catalysed by GTP cyclohydrolase IB: BN940_04241, BN940_07846, BN940_12606.
4. 2,5-Diamino-6-(5'-triphosphoryl-3',4'-trihydroxy-2'-oxopentyl)-amino-4-oxopyrimidine => 7,8-Dihydroneopterin 3'-triphosphate. 7,8-Dihydroneopterin 3'-triphosphate + H2O <=> 2,5-Diamino-6-(5'-triphosphoryl-3',4'-trihydroxy-2'-oxopentyl)-amino-4-oxopyrimidine (R04639, EC 3.5.4.16). Catalysed by GTP cyclohydrolase IB: BN940_04241, BN940_07846, BN940_12606.
5. 7,8-Dihydroneopterin 3'-triphosphate => Dihydroneopterin phosphate. Reaction R04638. No gene is listed for this step.
6. Dihydroneopterin phosphate => 7,8-Dihydroneopterin. Reaction R04621. No gene is listed for this step.
7. 7,8-Dihydroneopterin => 6-(Hydroxymethyl)-7,8-dihydropterin. 7,8-Dihydroneopterin <=> Glycolaldehyde + 6-(Hydroxymethyl)-7,8-dihydropterin (R03504, EC 4.1.2.25). Catalysed by 7,8-dihydroneopterin aldolase/epimerase/oxygenase: BN940_17461.
8. 6-(Hydroxymethyl)-7,8-dihydropterin => 6-Hydroxymethyl-7,8-dihydropterin diphosphate. ATP + 6-(Hydroxymethyl)-7,8-dihydropterin <=> AMP + 6-Hydroxymethyl-7,8-dihydropterin diphosphate (R03503, EC 2.7.6.3). Catalysed by 2-amino-4-hydroxy-6-hydroxymethyldihydropteridine diphosphokinase: BN940_15146.
9. From the product of step 7: 6-(Hydroxymethyl)-7,8-dihydropterin => Dihydropteroate. 6-(Hydroxymethyl)-7,8-dihydropterin + 4-Aminobenzoate <=> Dihydropteroate + H2O (R03066, EC 2.5.1.15). Catalysed by dihydropteroate synthase: BN940_04451.
10. From the product of step 8: 6-Hydroxymethyl-7,8-dihydropterin diphosphate => Dihydropteroate. 6-Hydroxymethyl-7,8-dihydropterin diphosphate + 4-Aminobenzoate <=> Diphosphate + Dihydropteroate (R03067, EC 2.5.1.15). Catalysed by dihydropteroate synthase: BN940_04451.
11. Dihydropteroate => Dihydrofolate. ATP + Dihydropteroate + L-Glutamate <=> ADP + Orthophosphate + Dihydrofolate (R02237, EC 6.3.2.12, 6.3.2.17). Catalysed by dihydrofolate synthase / folylpolyglutamate synthase: BN940_09851.
12. Dihydrofolate <=> Tetrahydrofolate. Tetrahydrofolate + NAD+ <=> Dihydrofolate + NADH + H+ (R00936, EC 1.5.1.3). Catalysed by dihydrofolate reductase: BN940_15176. Alternatively: Tetrahydrofolate + NADP+ <=> Dihydrofolate + NADPH + H+ (R00939, EC 1.5.1.3). Catalysed by dihydrofolate reductase: BN940_15176.

[PreQ1 biosynthesis, GTP => 7-Aminomethyl-7-deazaguanine (module M00988, partly present)]
1. GTP => Formamidopyrimidine nucleoside triphosphate. Reaction R00428 (BN940_04241, BN940_07846, BN940_12606), as in step 1 of module M00126.
2. Formamidopyrimidine nucleoside triphosphate => 2,5-Diaminopyrimidine nucleoside triphosphate. Reaction R05046 (BN940_04241, BN940_07846, BN940_12606), as in step 2 of module M00126.
3. 2,5-Diaminopyrimidine nucleoside triphosphate => 2,5-Diamino-6-(5'-triphosphoryl-3',4'-trihydroxy-2'-oxopentyl)-amino-4-oxopyrimidine. Reaction R05048 (BN940_04241, BN940_07846, BN940_12606), as in step 3 of module M00126.
4. 2,5-Diamino-6-(5'-triphosphoryl-3',4'-trihydroxy-2'-oxopentyl)-amino-4-oxopyrimidine => 7,8-Dihydroneopterin 3'-triphosphate. Reaction R04639 (BN940_04241, BN940_07846, BN940_12606), as in step 4 of module M00126.
5. 7,8-Dihydroneopterin 3'-triphosphate => 6-Carboxy-5,6,7,8-tetrahydropterin. Reaction R09959. No gene is listed for this step.
6. 6-Carboxy-5,6,7,8-tetrahydropterin => 7-Carboxy-7-carbaguanine. Reaction R10002. No gene is listed for this step.
7. 7-Carboxy-7-carbaguanine => 7-Cyano-7-carbaguanine. 2 ATP + Ammonia + 7-Carboxy-7-carbaguanine <=> 2 AMP + 2 Diphosphate + 7-Cyano-7-carbaguanine (R09978, EC 6.3.4.20). Catalysed by 7-cyano-7-deazaguanine synthase: BN940_06041.
8. 7-Cyano-7-carbaguanine => 7-Aminomethyl-7-carbaguanine. 7-Aminomethyl-7-carbaguanine + 2 NADP+ <=> 7-Cyano-7-carbaguanine + 2 NADPH + 2 H+ (R07605, EC 1.7.1.13). Catalysed by 7-cyano-7-deazaguanine reductase: BN940_07321.

[Further reactions]
  GTP => 2,5-Diamino-6-(5-phospho-D-ribosylamino)pyrimidin-4(3H)-one. GTP + 4 H2O <=> Formate + 2,5-Diamino-6-(5-phospho-D-ribosylamino)pyrimidin-4(3H)-one + 2 Orthophosphate (R00425, EC 3.5.4.25). Catalysed by GTP cyclohydrolase II: BN940_05916; 3,4-dihydroxy 2-butanone 4-phosphate synthase / GTP cyclohydrolase II: BN940_17141.
  7,8-Dihydroneopterin => 7,8-Dihydroxanthopterin. 7,8-Dihydroneopterin + Oxygen <=> 7,8-Dihydroxanthopterin + Formate + Glycolaldehyde (R11037, EC 1.13.11.81). Catalysed by 7,8-dihydroneopterin aldolase/epimerase/oxygenase: BN940_17461.
  7,8-Dihydroneopterin <=> 7,8-Dihydromonapterin (R11073, EC 5.1.99.8). Catalysed by 7,8-dihydroneopterin aldolase/epimerase/oxygenase: BN940_17461.
  Dihydrofolate <=> Folate. Dihydrofolate + NAD+ <=> Folate + NADH + H+ (R02235, EC 1.5.1.3). Catalysed by dihydrofolate reductase: BN940_15176.
  Folate => Tetrahydrofolate. Tetrahydrofolate + 2 NAD+ <=> Folate + 2 NADH + 2 H+ (R00937, EC 1.5.1.3). Catalysed by dihydrofolate reductase: BN940_15176.
  Tetrahydrofolate <=> THF-L-glutamate. ATP + Tetrahydrofolate + L-Glutamate <=> ADP + Orthophosphate + THF-L-glutamate (R00942, EC 6.3.2.17). Catalysed by dihydrofolate synthase / folylpolyglutamate synthase: BN940_09851.
  Folate => Tetrahydrofolate. Tetrahydrofolate + 2 NADP+ <=> Folate + 2 NADPH + 2 H+ (R00940, EC 1.5.1.3). Catalysed by dihydrofolate reductase: BN940_15176.
  Dihydrofolate <=> Folate. Dihydrofolate + NADP+ <=> Folate + NADPH + H+ (R02236, EC 1.5.1.3). Catalysed by dihydrofolate reductase: BN940_15176.
  7,8-Dihydrobiopterin => Tetrahydrobiopterin. Tetrahydrobiopterin + NADP+ <=> 7,8-Dihydrobiopterin + NADPH + H+ (R11765, EC 1.5.1.3). Catalysed by dihydrofolate reductase: BN940_15176.
  Molybdoenzyme molybdenum cofactor => Guanylyl molybdenum cofactor. Molybdoenzyme molybdenum cofactor + GTP <=> Guanylyl molybdenum cofactor + Diphosphate (R11581, EC 2.7.7.77). Catalysed by molybdenum cofactor guanylyltransferase: BN940_15681.
  Chorismate => 4-Amino-4-deoxychorismate. Chorismate + L-Glutamine <=> 4-Amino-4-deoxychorismate + L-Glutamate (R01716, EC 2.6.1.85). Catalysed by para-aminobenzoate synthetase component I: BN940_14701.
  4-Amino-4-deoxychorismate => 4-Aminobenzoate. 4-Amino-4-deoxychorismate <=> 4-Aminobenzoate + Pyruvate (R05553, EC 4.1.3.38). Catalysed by 4-amino-4-deoxychorismate lyase: BN940_14706.
  THF-polyglutamate <=> THF-polyglutamate. ATP + THF-polyglutamate(n) + L-Glutamate <=> ADP + Orthophosphate + THF-polyglutamate(n+1) (R04241, EC 6.3.2.17). Catalysed by dihydrofolate synthase / folylpolyglutamate synthase: BN940_09851.

[Compounds on the reference map, across all species]
GTP; Tetrahydrofolate; 5-Phospho-alpha-D-ribose 1-diphosphate; 4-Hydroxybenzoate; Chorismate; Glycolaldehyde; Dihydrobiopterin; Tetrahydrobiopterin; Dihydrofolate; Folate; 4-Aminobenzoate; Sepiapterin; Dihydropteroate; 5,6,7,8-Tetrahydromethanopterin; 6-(Hydroxymethyl)-7,8-dihydropterin; 2,5-Diamino-6-(5-phospho-D-ribosylamino)pyrimidin-4(3H)-one; Pyrimidodiazepine; 7,8-Dihydrobiopterin; THF-polyglutamate; 6-Pyruvoyltetrahydropterin; 6-Lactoyl-5,6,7,8-tetrahydropterin; 6-Hydroxymethyl-7,8-dihydropterin diphosphate; 7,8-Dihydroneopterin; 7,8-Dihydroneopterin 3'-triphosphate; Formamidopyrimidine nucleoside triphosphate; 2,5-Diaminopyrimidine nucleoside triphosphate; Molybdopterin; Dihydroneopterin phosphate; Neopterin; 7,8-Dihydromethanopterin; 2,5-Diamino-6-(5'-triphosphoryl-3',4'-trihydroxy-2'-oxopentyl)-amino-4-oxopyrimidine; Biopterin; THF-L-glutamate; 4-Amino-4-deoxychorismate; 4a-Hydroxytetrahydrobiopterin; 7-Cyano-7-carbaguanine; 7-Aminomethyl-7-carbaguanine; Molybdoenzyme molybdenum cofactor; Precursor Z; Tetrahydrosarcinapterin; Adenylated molybdopterin; Guanylyl molybdenum cofactor; 6-Carboxy-5,6,7,8-tetrahydropterin; 7-Carboxy-7-carbaguanine; L-threo-Tetrahydrobiopterin; 4-(beta-D-Ribofuranosyl)aniline 5'-phosphate; N-[(7,8-Dihydropterin-6-yl)methyl]-4-(beta-D-ribofuranosyl)aniline 5'-phosphate; 7,8-Dihydroneopterin 2'-phosphate; 7,8-Dihydroneopterin 2',3'-cyclic phosphate; 5,6,7,8-Tetrahydromonapterin; 7,8-Dihydromonapterin; 7,8-Dihydroxanthopterin; 7,8-Dihydromonapterin 3'-triphosphate; 4-(beta-D-Ribofuranosyl)phenol 5'-phosphate; (8S)-3',8-Cyclo-7,8-dihydroguanosine 5'-triphosphate; Cytidylyl molybdenum cofactor; Thio-molybdenum cofactor; 6-(1'-Hydroxy-2'-oxopropyl)-tetrahydropterin

[Modules complete in this genome]
  Molybdenum cofactor biosynthesis, GTP => molybdenum cofactor (M00880)

[Related pathways]
  Purine metabolism; Benzoate degradation; Phenylalanine, tyrosine and tryptophan biosynthesis; One carbon pool by folate; Methane metabolism
